Amino Acid Metabolism in Sporosarcina psychrophila DSM 6497
Subsystem of EMBL GEMs Sporosarcina psychrophila DSM 6497, a genome-scale metabolic model of Sporosarcina psychrophila DSM 6497. It holds 5 reactions and 4 genes.
The model file names no subsystems; reactions are grouped by the subsystem or pathway that their identifiers have in BiGG, VMH, KEGG or MetaCyc, so a group may be only a fragment of its pathway.

- L-Alanine + H2O + NAD+ → H+ + NADH + Ammonium + Pyruvate in the cytosol. L-alanine dehydrogenase (EC 1.4.1.1), encoded by WP_067207599.1.
- L-Aspartate 4-semialdehyde + H+ + NADPH + Putrescine → H2O + NADP+ + Carboxyspermidine in the cytosol. Carboxyspermidine dehydrogenase (EC 1.5.1.43), encoded by WP_067208852.1.
- H+ + Carboxyspermidine → CO2 + Spermidine in the cytosol. Carboxynorspermidine decarboxylase (EC 4.1.1.96), encoded by WP_067208849.1.
- Glyceraldehyde 3-phosphate + L-Glutamine + Alpha-D-Ribose 5-phosphate → L-Glutamate + H+ + 3 H2O + Phosphate + Pyridoxal 5'-phosphate in the cytosol. Pyridoxal-5-phosphate synthase, no gene assigned.
- N2-Acetyl-L-ornithine + L-Glutamate ⇌ N-Acetyl-L-glutamate + Ornithine in the cytosol. Ornithine transacetylase (EC 2.3.1.35), encoded by WP_082786466.1.